Thiamine diphosphate biosynthesis in Puccinia striiformis

Class: Cofactor biosynthesis. Proteins placed by automatic annotation (unreviewed entries).

Sub-pathway: 4-methyl-5-(2-phosphoethyl)-thiazole from 5-(2-hydroxyethyl)-4-methylthiazole
Step 1 of 1: hydroxyethylthiazole kinase (EC 2.7.1.50). Genes: PSTT_07203 (A0A2S4VHG4)
  5-(2-hydroxyethyl)-4-methylthiazole + ATP = 4-methyl-5-(2-phosphooxyethyl)-thiazole + ADP + H(+) [RHEA:24212]

Sub-pathway: thiamine diphosphate from thiamine
Step 1 of 1: thiamine diphosphokinase (EC 2.7.6.2). Genes: PSHT_13464 (A0A2S4UQV5), PSTT_09562 (A0A2S4V7Z5)
  thiamine + ATP = thiamine diphosphate + AMP + H(+) [RHEA:11576]

Sub-pathway: thiamine phosphate from 4-amino-2-methyl-5-diphosphomethylpyrimidine and 4-methyl-5-(2-phosphoethyl)-thiazole
Step 1 of 1: thiamine phosphate synthase (EC 2.5.1.3); hydroxyethylthiazole kinase (EC 2.7.1.50). Genes: PSHT_05636 (A0A2S4WA09)
  2-(2-carboxy-4-methylthiazol-5-yl)ethyl phosphate + 4-amino-2-methyl-5-(diphosphooxymethyl)pyrimidine + 2 H(+) = thiamine phosphate + CO2 + diphosphate [RHEA:47848]
  2-[(2R,5Z)-2-carboxy-4-methylthiazol-5(2H)-ylidene]ethyl phosphate + 4-amino-2-methyl-5-(diphosphooxymethyl)pyrimidine + 2 H(+) = thiamine phosphate + CO2 + diphosphate [RHEA:47844]
  4-methyl-5-(2-phosphooxyethyl)-thiazole + 4-amino-2-methyl-5-(diphosphooxymethyl)pyrimidine + H(+) = thiamine phosphate + diphosphate [RHEA:22328]
  5-(2-hydroxyethyl)-4-methylthiazole + ATP = 4-methyl-5-(2-phosphooxyethyl)-thiazole + ADP + H(+) [RHEA:24212]

Not placed at a step:
Member. Genes: PSTT_15533 (A0A2S4UH82), PSTT_09214 (A0A2S4V993), PSTT_07602 (A0A2S4VFN9), PSHT_08975 (A0A2S4VKL5), PSHT_05961 (A0A2S4W9A2)
  N(6)-(pyridoxal phosphate)-L-lysyl-[4-amino-5-hydroxymethyl-2-methylpyrimidine phosphate synthase] + L-histidyl-[4-amino-5-hydroxymethyl-2-methylpyrimidine phosphate synthase] + 2 Fe(3+) + 4 H2O = L-lysyl-[4-amino-5-hydroxymethyl-2-methylpyrimidine phosphate synthase] + (2S)-2-amino-5-hydroxy-4-oxopentanoyl-[4-amino-5-hydroxymethyl-2-methylpyrimidine phosphate synthase] + 4-amino-2-methyl-5-(phosphooxymethyl)pyrimidine + 3-oxopropanoate + 2 Fe(2+) + 2 H(+) [RHEA:65756]
